HDAC6 interactions in the central nervous system (part 2 of 2)
Organism: Mus musculus. WikiPathways WP5426.
This pathway was inferred from Homo sapiens pathway WP5426.gpml (WP5426_r136865) with a 93.0% conversion rate.
Classified as: regulatory pathway pertinent to the brain

95. Hdac6 -- Htt (These data strongly suggest a role for HDAC6 in autophagic clearance of aggregated Htt. These data suggest that HDAC6-dependent retrograde transport on microtubules is used by cells to increase the efficiency and selectivity of autophagic degradation.; PMID 16192271)
96. Hdac6 -- Map1b (HDAC6 suppresses axon regeneration by inhibiting ringer and futsch. NOTE:futch is an alias for MAP1B.; PMID 31919191)
97. Hdac6 -- Isg15 (Here, we show that the C-terminal LRLRGG of ISG15 interacts with the binder of ubiquitin zinc finger (BUZ) domain of histone deacetylase 6 (HDAC6). Interferon-stimulated gene 15 (ISG15) and ISG15-linked proteins can associate with members of the selective autophagic process, histone deacetylase 6 (HDAC6) and SQSTM1/p62.; PMID 25429107)
98. Hdac6 -- Arid3a (HDAC6 suppresses axon regeneration by inhibiting ringer and futsch. NOTE: ringer is an alias for [human] ARID3A.; PMID 31919191)
99. Hdac9 binds Hdac6 (This study identifies a novel interaction of HDAC9 with HDAC6 in GnRH neuronal cells. Co-immunoprecipitation demonstrated a novel interaction of HDAC9 selectively with the Class IIb HDAC6. HDAC9 interacted with HDAC6 through its second catalytic domain.; PMID 25873389)
100. Tppp inhibits Hdac6 (notwithstanding piggy-back binding of HDAC6 or SIRT2 to the TPPP/p25-associated tubulin was established. NOTE: p25 is an alias for TPPP.; PMID 25257800)
101. Hdac11 binds Hdac6 (cells and the human promonocytic cell line THP.1 demonstrated that endogenous HDAC6 coimmunoprecipitated with HDAC11 (Fig. 2A). Similarly, endogenous HDAC11 was coimmunoprecipitated by anti-HDAC6 antibody in primary peritoneal macrophages (Fig. 2B). Co-expression of HDAC11, a class IV HDAC and HDAC6 interacting partner. [from the second reference]: Here we report that another HDAC, HDAC6, primarily a cytoplasmic protein, associates with HDAC11 and modulates the expression of IL-10 as a transcriptional activator. To our knowledge, this is the first demonstration of two different HDACs being recruited to the same gene promoter to dictate divergent transcriptional responses.; PMID 24747960, 21170301)
102. SEPTIN7 binds Hdac6 (The physical interaction between septins and HDAC6 is consistent in three distinct biochemical assays; first, co-immunoprecipitation of native SEPT7 and HDAC6 from extracts of cerebrocortical neurons; second, co-immunoprecipitation of SEPT7 and HDAC6 co-expressed in nonneural cells; and finally,beads-capture assay with a pure recombinant SEPT7/6/2 complex and HDAC6. SEPT7 facilitates HDAC6/acetylated a-tubulin interactiond that septins/HDAC6-mediated deacetylation of microtubules is the common mechanism that couples septins and the dynamic growth of microtubules, shared by the dendrites and axons of sprouting neurons.; PMID 24113571)
103. Smad2 is converted to Smad2 {P} (inhibited by Hdac6; PMID 26150340)
104. Aurka:Nedd9 complex modifies Hdac6 {P} (Because it was shown that AurA activates HDAC6, our data suggest that ceramide-mediated sequestration of aPKC sustains ciliogenesis by preventing aPKCcat-to-AurA-to-HDAC6 activation. Inhibition of aPKC, AurA, or a downstream target of AurA, HDAC6, restores ciliogenesis in ceramide-depleted cells. Of importance, addition of exogenous C24:1 ceramide reestablishes membrane association of aPKC, restores primary cilia, and accelerates neural process formation. Taken together, these results suggest that ceramide prevents activation of HDAC6 by cytosolic aPKC and AurA, which promotes acetylation of tubulin in primary cilia and, potentially, neural processes. This is the first report on the critical role of ceramide generated by nSMase2 in stem cell ciliogenesis and differentiation. ***from the third reference*** First, prometastatic scaffolding protein HEF1 and AurA kinase at the basal body of cilia in the renal epithelial cells phosphorylates HDAC6, in which the serum growth factor-induced activation of a HEF1-AurA complex allows AurA to phosphorylate and activate HDAC6, which destabilizes the ciliary axoneme by deacetylating tubulin. NOTE:HEF1 is a synonym for NEDD9.; PMID 24694597, 17604723, 23181831)
105. CK2 holoenzyme (CSNK2B:Csnk2a2 complex) catalyses Hdac6 {P} (Both epidermal growth factor receptor(EGFR) [13] and casein kinase 2 (CK2) [14] regulate HDAC6 activity by phosphorylation, leading to changes in cellular acetylated tubulin levels. -------[Reference for the interaction of fHDAC6 with both CK2 isomers(a nd b)]:------- To verify the association of HDAC6 with CK2, we performed a pull-down assay using two recombinant proteins (GST–HDAC6 and CK2 holoenzyme) and individual subunit proteins (Fig. 2C, top). Only CK2 holoenzyme was found to be associated with HDAC6, whereas CK2α and CK2β alone failed to precipitate with HDAC6, indicating that the CK2 holoenzyme associates with HDAC6. Note: There are several homologous for CK2 in NCBI.The selection of CSNK2A1 and CSNK2B are based on the antibody used in the original paper(PubMed 21486957).Accoring to the article, "CK2 holoenzyme was found to be associated with HDAC6, whereas CK2α and CK2β alone failed to precipitate with HDAC6, indicating that the CK2 holoenzyme associates with HDAC6".; PMID 21486957, 25860570, 24086678)
106. Grk2 catalyses Hdac6 {P} (We identify G protein-coupled receptor kinase 2 (GRK2) as a key novel stimulator of HDAC6. GRK2, which levels inversely correlate with the extent of α-tubulin acetylation in epithelial cells and fibroblasts, directly associates with and phosphorylates HDAC6 to stimulate α-tubulin deacetylase activity. Remarkably, phosphorylation of GRK2 itself at S670 specifically potentiates its ability to regulate HDAC6; PMID 30270813, 22193721)
107. Gsk3a catalyses Hdac6 {P} (Both GSK3a and GSK3b co-immunoprecipitated with HDAC6.These findings suggest multiple regulatory interactions between HDAC6 and GSK3, including potential direct interactions that is indicated by their co-immunoprecipitation (Fig. 5A), that have context-specific functional outcomes on the actions of HDAC6 and GSK3.; PMID 22022450)
108. Gsk3b catalyses Hdac6 {P} (GSK3b was found to co-localize with HDAC6 in hippocampal neurons, and inhibition of GSK3b resulted in decreased binding of antibody to phosphoserine-22, a potential GSK3b phosphorylation site in HDAC6.. We also provide evidence that GSK3b may directly regulate HDAC6. [From the second reference]:Ketamine enhanced the direct interaction of GSK-3 with HDAC6.Co-IP of GSK-3 and HDAC6 in the vehicle and ketamine-treated SPNs showed that ketamine treatment enhanced the direct interaction.; PMID 20520769, 36414713)
109. Prkcz catalyses Hdac6 {P} (We also show that specific phosphorylation of HDAC6 by PKCζ increases HDAC6 deacetylase activity resulting in reduced acetylated tubulin levels. It also suggests that PKCζ phosphorylation sites are predominantly in the conserved DD1 and DD2 catalytic regions of HDAC6. However, PKCz phosphorylated both serine and threonine residue(s) in DD1 while also phosphorylating predominantly serine residue(s) in DD2 (Fig 2A). Our data demonstrate that HDAC6 is not only present in a protein complex with PKCζ but can also be phosphorylated by PKCζ. NOTE:atipical protein kinase C has two memebrs , one of which is PKCz.; PMID 25860570)
110. Egfr catalyses Hdac6 {P} (Both epidermal growth factor receptor(EGFR) [13] and casein kinase 2 (CK2) [14] regulate HDAC6 activity by phosphorylation, leading to changes in cellular acetylated tubulin levels.; PMID 24086678)
111. (Sgk3, Sgk1) -- Hdac6 (These results suggest that HDAC6 is required for the acute stress-induced upregulation of SGK1/3. [From the second reference]:These results reveal opposing interactions between HDAC6 and GSK3 in regulating tolerance, and indicate that shifting the balance between these two opposing forces on inflammatory tolerance can obliterate or enhance tolerance to LPS in astrocytes.; PMID 22331421, 22022450)
112. Vhl binds Hdac6 (The interaction between endogenous VHL and HDAC6 in retinal tissues from control and OIR mice was examined by immunoprecipitation and immunoblotting. Our data also demonstrate that the continuous increase in the HDAC6 level results from the persistent activation of ASK1 in response to oxygen changes; ASK1-mediated phosphorylation of HDAC6 blocks its degradation via the ubiquitin-proteasome pathway. The regulation of HDAC6 by VHL is reminiscent of its action in the control of hypoxia inducible factor-1α (HIF-1α). Under normoxic conditions, oxygen-dependent prolyl hydroxylation of HIF-1α promotes its interaction with VHL, leading to the ubiquitination and proteasomal degradation of HIF-1α; by contrast, under hypoxia, the above ubiquitin-dependent proteolysis of HIF-1α does not occur, resulting in its stabilization (Ivan et al., 2001, Jaakkola et al., 2001).; PMID 32275885)
113. Mapk1 catalyses Hdac6 {P} (As shown in Fig. 6A, endogenous HDAC6 and ERK1/2 interact in both the nuclear and cytoplasmic fractions. In addition, HDAC6(1–503) and HDAC6(448–840) but not HDAC6(840–1215) interact with ERK1/2 (Fig. 6, B and C), suggesting that ERK1/2 could bind to HDAC6 N-terminal catalytic domain 1 (DAC1) or domain 2 (DAC2) independently. As shown in Fig. 8B, depletion of either ERK2 or ERK1 reduced the levels of HDAC6 Ser-1035 phosphorylation approximately to 50% compared with the control. Depletion of both ERK2 and ERK1 additively reduced the phosphorylation levels of HDAC6 Ser-1035 to 28% compared with the control. These results suggest that both ERK1 and ERK2 are involved in HDAC6 Ser-1035 phosphorylation. Consistent with Fig. 8A, knockdown of both ERK1 and ERK2 significantly increased acetylated α-tubulin level compared with the control, indicating that reduction of HDAC6 Ser-1035 Note:ERK2 is a synonym for human MAPK1.; PMID 24089523)
114. Mapk3 catalyses Hdac6 {P} (HDAC6 is phosphorylated by ERK1 in vitro at Thr-1031 and Ser-1035. Note:ERK1 is a homologous for huamn MAPK3.; PMID 24089523)
115. G3bp1 -- Hdac6 (HDAC6 appears to colocalize and interact with Ras-GAP SH3 domain-binding protein (G3BP), an SG marker, indicating that HDAC6 might contribute to SG formation; PMID 18079183)
116. Park7 -- Hdac6 (K63-linked polyubiquitination targets misfolded DJ-1 to aggresomes via binding to HDAC6. In cell culture, the association of HDAC6 with polyubiquitinated mutant DJ-1, a protein involved in an early onset form of PD, promoted the formation of aggresomes containing DJ-1 upon proteasome inhibition [88]. This study further demonstrates that HDAC6 preferentially binds K63-linked polyubiquitinated DJ-1 in vivo. DJ-1 ubiquitination recruits HDAC6, which facilitates the transport of DJ-1 to the MTOC, forming the inclusion body. NOTE:dj-1 is a synonym for PARK7; PMID 17846173)
117. Map3k5 catalyses Hdac6 {P} (ASK1 Interacts with and Phosphorylates HDAC6. We identified ASK1, a serine/threonine kinase of the mitogen-activated protein kinase kinase kinase family (Takeda et al., 2008), as an HDAC6-interacting protein (Figures 3A and 3B). Additional immunoprecipitation experiments confirmed that ASK1 interacted with HDAC6 in retinal lysates (Figure 3C). ASK1 Is Activated in Response to Oxygen Changes, Resulting in HDAC6 Phosphorylation. NOTE: ASK1 is a synonym for MAP3K5.; PMID 32275885)
118. Mapre1 -- Hdac6 (In cultured neurons, HDAC6 is enriched at the distal ends of axons where it interacts with end-binding protein-1 (EB-1) and Arp1, both accumulating at growing tips of microtubules. Note:EB-1 is a alias for MAPRE1.; PMID 22372633, 19737819)
119. Actr1a -- Hdac6 (In cultured neurons, HDAC6 is enriched at the distal ends of axons where it interacts with end-binding protein-1 (EB-1) and Arp1, both accumulating at growing tips of microtubules. Note:ARP1 is an alias for ACTR1A.; PMID 22372633)
120. Shh -- Hdac6 (Indeed, we demonstrated the existence of a crosstalk between these two signaling pathways, as the overexpression of the Hh ligand shh also elicited the upregulation of hdac6. [From the second reference]:In summary, we conclude that HDAC6 positively regulates Hh signaling, potentially at two levels: first, at the receptor level (PTCH1/SMO), and second, at a downstream point in the cascade at the level of the transcription factors. [From the third reference]:Inhibiting HDAC6 inactivated the transcription of SHH signaling pathway components.Our data demonstrated that inhibition of HDAC6 in GSCs inactivated Gli1, then downregulated SHH pathway transcriptional targets including Ptch1, Ptch2, anti-apoptosis protein XIAP and stem cell regulator C-myc, but the cell cycle correlated protein Cyclin D1 was not controlled by Gli1 inactivation.; PMID 36982845, 25552369, 29222038)
121. Map1lc3a -- Hdac6 (HDAC6 mediates the recruiment of LC3 to aggresome. These data demonstrate that HDAC6 protein and HDAC6 catalytic function is required for transport of LC3 to the aggresomes. Note:LC3 is an alias for MAP1LC3A name.; PMID 16192271)
122. Kalrn binds Hdac6 (PMID 23284848)
123. Elp3 -- Hdac6 (Genetic Interactions between HDAC6 and Elp3 Regulate BRP Acetylation and Rescue Defects in TDP-43 Pathogenic MutantExpressing Animals.; PMID 28178513, 24981865)
124. Dync1i2 -- Hdac6 (We demonstrate that HDAC6 has the capacity to bind both polyubiquitinated misfolded proteins and dynein motors, thereby acting to recruit misfolded protein cargo to dynein motors for transport to aggresomes. NOTE: There is a large family of Dynein motor proteins. The selected member here is DYNC1I2. The selection was made based on the material and method section of the original article referring to the anti-dyenin antibody (α-dynein (70.1, Sigma) which is raised against dynein intermediate chain family.According to NCBI there is only one member of the dynein family that represents intermediate chain.; PMID 14675537)

Genes and proteins (116): Myh9, Tuba4a, Birc5, Vim, Vcp, Tat, Map1b, Gsk3a, Nr3c1, Myd88, Hdac4, Shh, Hspa8, Kalrn, Hspa4, Itih4, Ptk2b, Map3k5, Septin7, Snca, Atp13a2, Pou5f1, Arid3a, Optn, Park7, Mapre1, Miip, Actr1a, Pxn, Twist1, Cybb, Stub1, Atxn3, Hdac6, Bdnf, Apoe, Bbip1, Mapt, Hdac11, Erg, Hdac9, Sqstm1, Trim50, Ubd, G3bp1, Tppp, Prkce, Smad2, Prom1, Rad23b, Akt1, Cftr, Isg15, Ep300, Sod1, Grk2, Gsk3b, Prkcz, Egfr, Aurka, Mapk3, Mapk1, Sirt2, Cdc20, Hsp90aa1, Hsf1, Ctnnb1, Elp1, Mapk8, Ep400, Kat5, Apc, Rac1, Dlg4, Dlg2, Sncaip, Htt, Elp3, Ppp1ca, Sgk3, Sgk1, Map1lc3a, Nedd9, Csnk2b, Dctn1, Gria2, Gria1, Tardbp, Fus, Dync1i2, Csnk2a2, Mdh1, Ndufv1, Mif, Rhot1, Cnot6, Sp1, Foxp3, Ccdc141, Hif1a, Prkn, Gars1, Hspb1, Cttn, Xrcc6, Prdx1, Prdx2, Dnaja1, Tubb5, Tubb3, Tuba1c, Tuba3b, Smad7, Bax, Vhl, Bcl2

Metabolites: Velvet Antler Polypeptides (VAP), Donepezil, Oligomycin A, Sevoflurane, Methylmercury (MeHg)

Diagram labels: (De)acetylation activity; HDAC6 in complex with other proteins; Regulators of HDAC6; Aggresome-autophagy; Legend; Phosphorylation of HDAC6; Interact / bind (directional interaction); Stimulate / induce; Inhibit / reduce; Interact/Bind (non-directional interaction); Functional interactions: regulate, modulate control, associate, mediate, co-localize; Phosphorylation; Label; Chemical compound; RNA
Notes on components:
- Atxn3: Burnett et al. also found that ataxin-3 interacts with HDAC6 and dynein motor
- Gsk3b: GSK3b was found to co-localize with HDAC6 in hippocampal neurons, and inhibition of GSK3b resulted in decreased binding of antibody to phosphoserine-22, a potential GSK3b phosphorylation site in HDAC6.. We also provide evidence that GSK3b may directly regulate HDAC6.
- Aurka: AurA phosphorylates HDAC6 to activate
- CSNK2B: To verify the association of HDAC6 with CK2, we performed a pull-down assay using two recombinant proteins (GST–HDAC6 and CK2 holoenzyme) and individual subunit proteins (Fig. 2C, top). Only CK2 holoenzyme was found to be associated with HDAC6, whereas CK2α and CK2β alone failed to precipitate with HDAC6, indicating that the CK2 holoenzyme associates with HDAC6
- Csnk2a2: To verify the association of HDAC6 with CK2, we performed a pull-down assay using two recombinant proteins (GST–HDAC6 and CK2 holoenzyme) and individual subunit proteins (Fig. 2C, top). Only CK2 holoenzyme was found to be associated with HDAC6, whereas CK2α and CK2β alone failed to precipitate with HDAC6, indicating that the CK2 holoenzyme associates with HDAC6
- Gars (Gars1): Interestingly, pulldown experiments showed that HDAC6 can co-immunoprecipitate with HSPB1 (CMT2E) (Zhang et al., 2007), but also with GlyRS (CMT2D)
- DNAJA1: Proteomic identification and functional characterization of MYH9, Hsc70, and DNAJA1 as novel substrates of HDAC6 deacetylase activity
- Smad7: Silencing HDAC6 increased SMAD7 protein expression
Literature for components:
- Prom1: PMID 23084749
References:
- Kalveram B et al. (2008) The ubiquitin-like modifier FAT10 interacts with HDAC6 and localizes to aggresomes under proteasome inhibition. J Cell Sci. PMID 19033385
- Gao YS et al. (2007) Histone deacetylase 6 regulates growth factor-induced actin remodeling and endocytosis. Mol Cell Biol. PMID 17938201
- Lee S et al. (2020) The Role of HDAC6 in TDP-43-Induced Neurotoxicity and UPS Impairment. Front Cell Dev Biol. PMID 33282865
- Gal J et al. (2013) HDAC6 regulates mutant SOD1 aggregation through two SMIR motifs and tubulin acetylation. J Biol Chem. PMID 23580651
- Zilberman Y et al. (2009) Regulation of microtubule dynamics by inhibition of the tubulin deacetylase HDAC6. J Cell Sci. PMID 19737819
- Wu Y et al. (2010) IIp45 inhibits cell migration through inhibition of HDAC6. J Biol Chem. PMID 20008322
- Smith AST et al. (2022) HDAC6 Inhibition Corrects Electrophysiological and Axonal Transport Deficits in a Human Stem Cell-Based Model of Charcot-Marie-Tooth Disease (Type 2D). Adv Biol (Weinh). PMID 34958183
- Olzmann JA et al. (2007) Parkin-mediated K63-linked polyubiquitination targets misfolded DJ-1 to aggresomes via binding to HDAC6. J Cell Biol. PMID 17846173
- Govindarajalu G et al. (2018) N-terminal truncations of human bHLH transcription factor Twist1 leads to the formation of aggresomes. Mol Cell Biochem. PMID 28779345
- Mazzetti S et al. (2020) Phospho-HDAC6 Gathers Into Protein Aggregates in Parkinson's Disease and Atypical Parkinsonisms. Front Neurosci. PMID 32655357
- Fazal R et al. (2021) HDAC6 inhibition restores TDP-43 pathology and axonal transport defects in human motor neurons with TARDBP mutations. EMBO J. PMID 33694180
- Williams KA et al. (2013) Extracellular signal-regulated kinase (ERK) phosphorylates histone deacetylase 6 (HDAC6) at serine 1035 to stimulate cell migration. J Biol Chem. PMID 24089523
- Hu JX et al. (2022) Macrophage migration inhibitory factor (MIF) acetylation protects neurons from ischemic injury. Cell Death Dis. PMID 35585040
- Guo J et al. (2020) Effects of velvet antler polypeptides on Alzheimer's disease cell model via miR-613 HDAC6 pathway. Pak J Pharm Sci. PMID 33361033
- Watanabe S et al. (2020) Aggresome formation and liquid-liquid phase separation independently induce cytoplasmic aggregation of TAR DNA-binding protein 43. Cell Death Dis. PMID 33097688
- Dompierre JP et al. (2007) Histone deacetylase 6 inhibition compensates for the transport deficit in Huntington's disease by increasing tubulin acetylation. J Neurosci. PMID 17392473
- Liesz A et al. (2013) Boosting regulatory T cells limits neuroinflammation in permanent cortical stroke. J Neurosci. PMID 24174668
- Kalinski AL et al. (2019) Deacetylation of Miro1 by HDAC6 blocks mitochondrial transport and mediates axon growth inhibition. J Cell Biol. PMID 31068376
- Han Y et al. (2009) Acetylation of histone deacetylase 6 by p300 attenuates its deacetylase activity. Biochem Biophys Res Commun. PMID 19344692
- Li G et al. (2019) Developmental neurotoxicity in the context of multiple sevoflurane exposures: Potential role of histone deacetylase 6. Neurotoxicol Teratol. PMID 31251981
- Parmigiani RB et al. (2008) HDAC6 is a specific deacetylase of peroxiredoxins and is involved in redox regulation. Proc Natl Acad Sci U S A. PMID 18606987
- Nakashima H et al. (2015) Interferon-stimulated gene 15 (ISG15) and ISG15-linked proteins can associate with members of the selective autophagic process, histone deacetylase 6 (HDAC6) and SQSTM1/p62. J Biol Chem. PMID 25429107
- Kim JY et al. (2020) Cortactin deacetylation by HDAC6 and SIRT2 regulates neuronal migration and dendrite morphogenesis during cerebral cortex development. Mol Brain. PMID 32711564
- Tsai YC et al. (2012) The Guanine nucleotide exchange factor kalirin-7 is a novel synphilin-1 interacting protein and modifies synphilin-1 aggregate transport and formation. PLoS One. PMID 23284848
- Mangas-Sanjuan V et al. (2015) Tubulin acetylation promoting potency and absorption efficacy of deacetylase inhibitors. Br J Pharmacol. PMID 25257800
- Mak AB et al. (2012) Regulation of CD133 by HDAC6 promotes β-catenin signaling to suppress cancer cell differentiation. Cell Rep. PMID 23084749
- Southwood CM et al. (2007) Microtubule deacetylases, SirT2 and HDAC6, in the nervous system. Neurochem Res. PMID 16933150
- Jian W et al. (2017) Inhibition of HDAC6 increases acetylation of peroxiredoxin1/2 and ameliorates 6-OHDA induced dopaminergic injury. Neurosci Lett. PMID 28823893
- Cook C et al. (2012) Loss of HDAC6, a novel CHIP substrate, alleviates abnormal tau accumulation. Hum Mol Genet. PMID 22492994
- Pugacheva EN et al. (2007) HEF1-dependent Aurora A activation induces disassembly of the primary cilium. Cell. PMID 17604723
- Loktev AV et al. (2008) A BBSome subunit links ciliogenesis, microtubule stability, and acetylation. Dev Cell. PMID 19081074
- Youn GS et al. (2015) HDAC6 mediates HIV-1 tat-induced proinflammatory responses by regulating MAPK-NF-kappaB/AP-1 pathways in astrocytes. Glia. PMID 26031809
- Mahady L et al. (2018) Frontal Cortex Epigenetic Dysregulation During the Progression of Alzheimer's Disease. J Alzheimers Dis. PMID 29439356
- Beier UH et al. (2012) Histone deacetylases 6 and 9 and sirtuin-1 control Foxp3+ regulatory T cell function through shared and isoform-specific mechanisms. Sci Signal. PMID 22715468
- Brush MH et al. (2004) Deactylase inhibitors disrupt cellular complexes containing protein phosphatases and deacetylases. J Biol Chem. PMID 14670976
- Li X et al. (2022) Ketamine impairs growth cone and synaptogenesis in human GABAergic projection neurons via GSK-3β and HDAC6 signaling. Mol Psychiatry. PMID 36414713
- Salian-Mehta S et al. (2015) Novel Interaction of Class IIb Histone Deacetylase 6 (HDAC6) with Class IIa HDAC9 Controls Gonadotropin Releasing Hormone (GnRH) Neuronal Cell Survival and Movement. J Biol Chem. PMID 25873389
- Jian WX et al. (2020) Donepezil attenuates vascular dementia in rats through increasing BDNF induced by reducing HDAC6 nuclear translocation. Acta Pharmacol Sin. PMID 31913348
- Kim SH et al. (2010) Amyotrophic lateral sclerosis-associated proteins TDP-43 and FUS/TLS function in a common biochemical complex to co-regulate HDAC6 mRNA. J Biol Chem. PMID 20720006
- Dhanyamraju PK et al. (2015) Histone deacetylase 6 represents a novel drug target in the oncogenic Hedgehog signaling pathway. Mol Cancer Ther. PMID 25552369
- Wenzel ED et al. (2019) Histone deacetylase 6 inhibition rescues axonal transport impairments and prevents the neurotoxicity of HIV-1 envelope protein gp120. Cell Death Dis. PMID 31515470
- Yang WB et al. (2020) Increased activation of HDAC1/2/6 and Sp1 underlies therapeutic resistance and tumor growth in glioblastoma. Neuro Oncol. PMID 32328646
- Perez M et al. (2009) Tau--an inhibitor of deacetylase HDAC6 function. J Neurochem. PMID 19457097
- Simonsson M et al. (2005) The balance between acetylation and deacetylation controls Smad7 stability. J Biol Chem. PMID 15831498
- Hubbert C et al. (2002) HDAC6 is a microtubule-associated deacetylase. Nature. PMID 12024216
- Ageta-Ishihara N et al. (2013) Septins promote dendrite and axon development by negatively regulating microtubule stability via HDAC6-mediated deacetylation. Nat Commun. PMID 24113571
- Kawaguchi Y et al. (2003) The deacetylase HDAC6 regulates aggresome formation and cell viability in response to misfolded protein stress. Cell. PMID 14675537
- Zhang L et al. (2015) Proteomic identification and functional characterization of MYH9, Hsc70, and DNAJA1 as novel substrates of HDAC6 deacetylase activity. Protein Cell. PMID 25311840
- Zhang X et al. (2007) HDAC6 modulates cell motility by altering the acetylation level of cortactin. Mol Cell. PMID 17643370
- Li S et al. (2015) Histone deacetylase 6 promotes growth of glioblastoma through inhibition of SMAD2 signaling. Tumour Biol. PMID 26150340
- Beurel E (2011) HDAC6 regulates LPS-tolerance in astrocytes. PLoS One. PMID 22022450
- Lafarga V et al. (2012) A novel GRK2/HDAC6 interaction modulates cell spreading and motility. EMBO J. PMID 22193721
- Perry S et al. (2017) The Role of Histone Deacetylase 6 in Synaptic Plasticity and Memory. Cell Rep. PMID 28178513
- Yang W et al. (2018) HDAC6 inhibition induces glioma stem cells differentiation and enhances cellular radiation sensitivity through the SHH/Gli1 signaling pathway. Cancer Lett. PMID 29222038
- . PMID 19167333
- Saunders HAJ et al. (2022) Acetylated α-tubulin K394 regulates microtubule stability to shape the growth of axon terminals. Curr Biol. PMID 35081332
- Kwon S et al. (2007) The deacetylase HDAC6 is a novel critical component of stress granules involved in the stress response. Genes Dev. PMID 18079183
- Mo Z et al. (2018) Aberrant GlyRS-HDAC6 interaction linked to axonal transport deficits in Charcot-Marie-Tooth neuropathy. Nat Commun. PMID 29520015
- Miskiewicz K et al. (2014) HDAC6 is a Bruchpilot deacetylase that facilitates neurotransmitter release. Cell Rep. PMID 24981865
- d'Ydewalle C et al. (2012) HDAC6 at the Intersection of Neuroprotection and Neurodegeneration. Traffic. PMID 22372633
- Subramanian C et al. (2011) HDAC6 deacetylates Ku70 and regulates Ku70-Bax binding in neuroblastoma. Neoplasia. PMID 21847364
- Sferra R et al. (2017) The possible prognostic role of histone deacetylase and transforming growth factor β/Smad signaling in high grade gliomas treated by radio-chemotherapy: a preliminary immunohistochemical study. Eur J Histochem. PMID 28735518
- . PMID 30320895
- Naftelberg S et al. (2016) Phosphatidylserine Ameliorates Neurodegenerative Symptoms and Enhances Axonal Transport in a Mouse Model of Familial Dysautonomia. PLoS Genet. PMID 27997532
- Yoshino Y et al. (2022) Corticosterone-mediated regulation and functions of miR-218-5p in rat brain. Sci Rep. PMID 34996981
- Iwata A et al. (2005) HDAC6 and microtubules are required for autophagic degradation of aggregated huntingtin. J Biol Chem. PMID 16192271
- Falkenberg KJ et al. (2014) Histone deacetylases and their inhibitors in cancer, neurological diseases and immune disorders. Nat Rev Drug Discov. PMID 25131830
- Chen PB et al. (2013) Hdac6 regulates Tip60-p400 function in stem cells. Elife. PMID 24302573
- Into T et al. (2010) Regulation of MyD88 aggregation and the MyD88-dependent signaling pathway by sequestosome 1 and histone deacetylase 6. J Biol Chem. PMID 20837465
- Wu AC et al. (2022) HDAC6 involves in regulating the lncRNA-microRNA-mRNA network to promote the proliferation of glioblastoma cells. J Exp Clin Cancer Res. PMID 35109908
- Liu Z et al. (2020) Histone deacetylase-6 modulates amyloid beta-induced cognitive dysfunction rats by regulating PTK2B. Neuroreport. PMID 32453021
- Cheng F et al. (2014) Divergent roles of histone deacetylase 6 (HDAC6) and histone deacetylase 11 (HDAC11) on the transcriptional regulation of IL10 in antigen presenting cells. Mol Immunol. PMID 24747960
- Vargas EJM et al. (2020) The microtubule regulator ringer functions downstream from the RNA repair/splicing pathway to promote axon regeneration. Genes Dev. PMID 31919191
- Olzmann JA et al. (2008) Aggresome formation and neurodegenerative diseases: therapeutic implications. Curr Med Chem. PMID 18220762
- Pezzotta A et al. (2023) Combined Inhibition of Hedgehog and HDAC6: In Vitro and In Vivo Studies Reveal a New Role for Lysosomal Stress in Reducing Glioblastoma Cell Viability. Int J Mol Sci. PMID 36982845
- Chen S et al. (2010) HDAC6 regulates mitochondrial transport in hippocampal neurons. PLoS One. PMID 20520769
- Chen Y et al. (2019) OCT4B-190 protects against ischemic stroke by modulating GSK-3β/HDAC6. Exp Neurol. PMID 30981804
- Wang M et al. (2022) Upregulation of MDH1 acetylation by HDAC6 inhibition protects against oxidative stress-derived neuronal apoptosis following intracerebral hemorrhage. Cell Mol Life Sci. PMID 35678904
- Rivieccio MA et al. (2009) HDAC6 is a target for protection and regeneration following injury in the nervous system. Proc Natl Acad Sci U S A. PMID 19884510
- Skoge RH et al. (2016) SIRT2 inactivation reveals a subset of hyperacetylated perinuclear microtubules inaccessible to HDAC6. J Cell Sci. PMID 27311481
- Su M et al. (2016) HDAC6 Regulates the Chaperone-Mediated Autophagy to Prevent Oxidative Damage in Injured Neurons after Experimental Spinal Cord Injury. Oxid Med Cell Longev. PMID 26649145
- Jiang Q et al. (2008) Direct binding with histone deacetylase 6 mediates the reversible recruitment of parkin to the centrosome. J Neurosci. PMID 19036992
- Ran J et al. (2020) ASK1-Mediated Phosphorylation Blocks HDAC6 Ubiquitination and Degradation to Drive the Disassembly of Photoreceptor Connecting Cilia. Dev Cell. PMID 32275885
- He Q et al. (2014) Primary cilia in stem cells and neural progenitors are regulated by neutral sphingomyelinase 2 and ceramide. Mol Biol Cell. PMID 24694597
- Go S et al. (2021) DNA methyltransferase- and histone deacetylase-mediated epigenetic alterations induced by low-level methylmercury exposure disrupt neuronal development. Arch Toxicol. PMID 33454822
- Todd PK et al. (2010) Histone deacetylases suppress CGG repeat-induced neurodegeneration via transcriptional silencing in models of fragile X tremor ataxia syndrome. PLoS Genet. PMID 21170301
- Youn GS et al. (2017) Crosstalk between HDAC6 and Nox2-based NADPH oxidase mediates HIV-1 Tat-induced pro-inflammatory responses in astrocytes. Redox Biol. PMID 28499252
- Wang R et al. (2019) ATP13A2 facilitates HDAC6 recruitment to lysosome to promote autophagosome-lysosome fusion. J Cell Biol. PMID 30538141
- Li B et al. (2021) Acetylation of NDUFV1 induced by a newly synthesized HDAC6 inhibitor HGC rescues dopaminergic neuron loss in Parkinson models. iScience. PMID 33851105
- Balmik AA et al. (2022) Inter-relationship of Histone Deacetylase-6 with Tau-cytoskeletal organization and remodeling. Eur J Cell Biol. PMID 35092942
- Roca-Agujetas V et al. (2021) Cholesterol alters mitophagy by impairing optineurin recruitment and lysosomal clearance in Alzheimer's disease. Mol Neurodegener. PMID 33685483
- Xu L et al. (2021) HDAC6 Negatively Regulates miR-155-5p Expression to Elicit Proliferation by Targeting RHEB in Microvascular Endothelial Cells under Mechanical Unloading. Int J Mol Sci. PMID 34638868
- Fan B et al. (2020) ATP depletion induced cochlear hair cells death through histone deacetylation in vitro. Neurosci Lett. PMID 32200029
- Yan J et al. (2013) SQSTM1/p62 interacts with HDAC6 and regulates deacetylase activity. PLoS One. PMID 24086678
- Espallergues J et al. (2012) HDAC6 regulates glucocorticoid receptor signaling in serotonin pathways with critical impact on stress resilience. J Neurosci. PMID 22457490
- Fukuda T et al. (2016) Rescue of CAMDI deletion-induced delayed radial migration and psychiatric behaviors by HDAC6 inhibitor. EMBO Rep. PMID 27737934
- Boyault C et al. (2007) HDAC6 controls major cell response pathways to cytotoxic accumulation of protein aggregates. Genes Dev. PMID 17785525
- Trzeciakiewicz H et al. (2020) An HDAC6-dependent surveillance mechanism suppresses tau-mediated neurodegeneration and cognitive decline. Nat Commun. PMID 33139698
- Benoy V et al. (2018) HDAC6 is a therapeutic target in mutant GARS-induced Charcot-Marie-Tooth disease. Brain. PMID 29415205
- . PMID 20886111
- Du Y et al. (2015) aPKC phosphorylation of HDAC6 results in increased deacetylation activity. PLoS One. PMID 25860570
- Ling X et al. (2020) Exosomes from human urine-derived stem cells enhanced neurogenesis via miR-26a/HDAC6 axis after ischaemic stroke. J Cell Mol Med. PMID 31667951
- Sen A et al. (2015) ApoE4 and Aβ Oligomers Reduce BDNF Expression via HDAC Nuclear Translocation. J Neurosci. PMID 25972179
- Ding H et al. (2008) Histone deacetylase 6 interacts with the microtubule-associated protein tau. J Neurochem. PMID 18636984
- Ryu HW et al. (2017) HDAC6 regulates sensitivity to cell death in response to stress and post-stress recovery. Cell Stress Chaperones. PMID 28116619
- Burnett BG et al. (2005) The polyglutamine neurodegenerative protein ataxin 3 regulates aggresome formation. Proc Natl Acad Sci U S A. PMID 15767577
- Li Y et al. (2013) Histone deacetylase 6 plays a role as a distinct regulator of diverse cellular processes. FEBS J. PMID 23181831
- Iaconelli J et al. (2017) Lysine Deacetylation by HDAC6 Regulates the Kinase Activity of AKT in Human Neural Progenitor Cells. ACS Chem Biol. PMID 28628306
- Dubois F et al. (2017) Paxillin regulates cell polarization and anterograde vesicle trafficking during cell migration. Mol Biol Cell. PMID 29046398
- Watanabe Y et al. (2014) Dendrite development regulated by the schizophrenia-associated gene FEZ1 involves the ubiquitin proteasome system. Cell Rep. PMID 24726361
- Jianhua F et al. (2017) Chronic social defeat stress leads to changes of behaviour and memory-associated proteins of young mice. Behav Brain Res. PMID 27609644
- Fusco C et al. (2012) The E3-ubiquitin ligase TRIM50 interacts with HDAC6 and p62, and promotes the sequestration and clearance of ubiquitinated proteins into the aggresome. PLoS One. PMID 22792322
- Watabe M et al. (2011) Protein kinase CK2 regulates the formation and clearance of aggresomes in response to stress. J Cell Sci. PMID 21486957
- Birdsey GM et al. (2012) The transcription factor Erg regulates expression of histone deacetylase 6 and multiple pathways involved in endothelial cell migration and angiogenesis. Blood. PMID 22117042
- Lee JB et al. (2012) Histone deacetylase 6 gates the synaptic action of acute stress in prefrontal cortex. J Physiol. PMID 22331421
- Ma J et al. (2018) Pharmacological inhibition of HDAC6 reverses cognitive impairment and tau pathology as a result of cisplatin treatment. Acta Neuropathol Commun. PMID 30270813